MapMan bin: Protein homeostasis > protein quality control > cytosolic  Hsp70 chaperone system > co-chaperone (Hsp40)
Species: Solanum lycopersicum
Database: MapMan bin assignment (MapMan store resource 539)
Identifier: 19.1.5.2
Parent bin: Protein homeostasis > protein quality control > cytosolic  Hsp70 chaperone system

Genes assigned to this bin (14):
LOC101245533, LOC101248245, LOC101248484, LOC101248585, LOC101251613, LOC101252207, LOC101252869, LOC101255291, LOC101258610, LOC101259708, LOC101262478, LOC101262751, Solyc05g050820, t19-8
